Protein biosynthesis > mRNA quality control > Exon Junction complex (EJC) > core components > component Magoh
Cucumis sativus L., MapMan bin assignment (PLAZA 5.0)

Identifier: 17.3.1.1.2
Parent bin: Protein biosynthesis > mRNA quality control > Exon Junction complex (EJC) > core components

Genes assigned to this bin (1):
- CsaV3_3G007250
